# Propanoate metabolism - Elizabethkingia bruuniana
KEGG pathway egm00640
Organism: Elizabethkingia bruuniana (Prokaryotes > Bacteria > Bacteroidota > Elizabethkingia)
Projected from a reference pathway through KEGG orthologs, so not all of it need apply to this organism.
Class: Metabolism > Carbohydrate metabolism

Propanoyl-CoA metabolism, propanoyl-CoA => succinyl-CoA (module M00741, partly present):
(1) Propanoyl-CoA => (S)-Methylmalonyl-CoA. Reaction R01859. No gene is listed for this step.
(2) (S)-Methylmalonyl-CoA <=> (R)-Methylmalonyl-CoA. (R)-Methylmalonyl-CoA <=> (S)-Methylmalonyl-CoA (R02765, EC 5.1.99.1). Catalysed by methylmalonyl-CoA/ethylmalonyl-CoA epimerase: AYC65_02000.
(3) (R)-Methylmalonyl-CoA <=> Succinyl-CoA (R00833, EC 5.4.99.2). Catalysed by methylmalonyl-CoA mutase: AYC65_07010, AYC65_18370.

Further reactions:
  3-Oxopropanoate => Acetyl-CoA. 3-Oxopropanoate + CoA + NAD+ <=> Acetyl-CoA + CO2 + NADH + H+ (R00705, EC 1.2.1.18, 1.2.1.27). Catalysed by malonate-semialdehyde dehydrogenase (acetylating) / methylmalonate-semialdehyde dehydrogenase: AYC65_02115.
  3-Oxopropanoate => Acetyl-CoA. 3-Oxopropanoate + CoA + NADP+ <=> Acetyl-CoA + CO2 + NADPH + H+ (R00706, EC 1.2.1.18). Catalysed by malonate-semialdehyde dehydrogenase (acetylating) / methylmalonate-semialdehyde dehydrogenase: AYC65_02115.
  Oxaloacetate + Propanoyl-CoA <=> 2-Methylcitrate. 2-Methylcitrate + CoA <=> Propanoyl-CoA + Oxaloacetate + H2O (R00931, EC 2.3.3.5). Catalysed by 2-methylcitrate synthase: AYC65_02105.
  2-Methylcitrate => (Z)-But-2-ene-1,2,3-tricarboxylate. 2-Methylcitrate <=> (Z)-But-2-ene-1,2,3-tricarboxylate + H2O (R04424, EC 4.2.1.79). Catalysed by 2-methylcitrate dehydratase: prpD (AYC65_02110).
  (2S,3R)-3-Hydroxybutane-1,2,3-tricarboxylate <=> Succinate. (2S,3R)-3-Hydroxybutane-1,2,3-tricarboxylate <=> Pyruvate + Succinate (R00409, EC 4.1.3.30). Catalysed by methylisocitrate lyase: prpB (AYC65_02100).
  Propanoyl-CoA <=> Propionyladenylate. Propionyladenylate + CoA <=> AMP + Propanoyl-CoA (R00926, EC 6.2.1.1). Catalysed by acetyl-CoA synthetase: AYC65_07910.
  Propionyladenylate <=> Propanoate. ATP + Propanoate <=> Diphosphate + Propionyladenylate (R01354, EC 6.2.1.1). Catalysed by acetyl-CoA synthetase: AYC65_07910.
  Thiamin diphosphate + 2-Oxobutanoate => 2-(alpha-Hydroxypropyl)thiamine diphosphate. 2-Oxobutanoate + Thiamin diphosphate <=> 2-(alpha-Hydroxypropyl)thiamine diphosphate + CO2 (R10996, EC 1.2.4.4). Catalysed by 2-oxoisovalerate dehydrogenase E1 component: AYC65_03900.
  2-(alpha-Hydroxypropyl)thiamine diphosphate + Enzyme N6-(lipoyl)lysine <=> Enzyme N6-(S-propyldihydrolipoyl)lysine + Thiamin diphosphate (R10997, EC 1.2.4.4). Catalysed by 2-oxoisovalerate dehydrogenase E1 component: AYC65_03900.
  Enzyme N6-(dihydrolipoyl)lysine => Enzyme N6-(lipoyl)lysine. Enzyme N6-(dihydrolipoyl)lysine + NAD+ <=> Enzyme N6-(lipoyl)lysine + NADH + H+ (R07618, EC 1.8.1.4). Catalysed by dihydrolipoyl dehydrogenase: AYC65_05975, AYC65_05315.
  Acetyl-CoA => Malonyl-CoA. ATP + Acetyl-CoA + HCO3- <=> ADP + Orthophosphate + Malonyl-CoA (R00742, EC 6.4.1.2). Catalysed by acetyl-CoA carboxylase, biotin carboxylase subunit: AYC65_15865; acetyl-CoA carboxylase carboxyl transferase subunit alpha: AYC65_15915; acetyl-CoA carboxylase carboxyl transferase subunit beta: AYC65_18100; acetyl-CoA carboxylase biotin carboxyl carrier protein: AYC65_15860.
  (S)-Methylmalonate semialdehyde => Propanoyl-CoA. (S)-Methylmalonate semialdehyde + CoA + NAD+ <=> Propanoyl-CoA + CO2 + NADH + H+ (R00935, EC 1.2.1.27). Catalysed by malonate-semialdehyde dehydrogenase (acetylating) / methylmalonate-semialdehyde dehydrogenase: AYC65_02115.
  Succinate <=> Succinyl-CoA. ATP + Succinate + CoA <=> ADP + Orthophosphate + Succinyl-CoA (R00405, EC 6.2.1.5). Catalysed by succinyl-CoA synthetase alpha subunit: AYC65_03255; succinyl-CoA synthetase beta subunit: sucC (AYC65_14100).
  Glycerone phosphate => Methylglyoxal. Glycerone phosphate <=> Methylglyoxal + Orthophosphate (R01016, EC 4.2.3.3). Catalysed by methylglyoxal synthase: AYC65_06890.
  Methylglyoxal => Hydroxyacetone. Methylglyoxal + NADPH + H+ <=> Hydroxyacetone + NADP+ (R02528, EC 1.1.1.-). Catalysed by NADP-dependent alcohol dehydrogenase: AYC65_08300.

Modules complete in this genome:
  Methylcitrate cycle (M00982)
